MapMan bin: Protein translocation > nucleus > nucleocytoplasmic transport > nuclear pore complex (NPC) > inner ring
Species: Daucus carota
Database: MapMan bin assignment (PLAZA 5.0)
Identifier: 23.5.1.1.2
Parent bin: Protein translocation > nucleus > nucleocytoplasmic transport > nuclear pore complex (NPC)
Child terms with annotated genes: Protein translocation > nucleus > nucleocytoplasmic transport > nuclear pore complex (NPC) > inner ring > scaffold nucleoporin (NUP205) (1); Protein translocation > nucleus > nucleocytoplasmic transport > nuclear pore complex (NPC) > inner ring > scaffold nucleoporin (NUP188) (1); Protein translocation > nucleus > nucleocytoplasmic transport > nuclear pore complex (NPC) > inner ring > scaffold nucleoporin (NUP155) (1); Protein translocation > nucleus > nucleocytoplasmic transport > nuclear pore complex (NPC) > inner ring > scaffold nucleoporin (CPR5) (1)

Protein translocation > nucleus > nucleocytoplasmic transport > nuclear pore complex (NPC) > inner ring > scaffold nucleoporin (NUP205) (1):
- DCAR_017818

Protein translocation > nucleus > nucleocytoplasmic transport > nuclear pore complex (NPC) > inner ring > scaffold nucleoporin (NUP188) (1):
- DCAR_022780

Protein translocation > nucleus > nucleocytoplasmic transport > nuclear pore complex (NPC) > inner ring > scaffold nucleoporin (NUP155) (1):
DCAR_007329

Protein translocation > nucleus > nucleocytoplasmic transport > nuclear pore complex (NPC) > inner ring > scaffold nucleoporin (CPR5) (1):
- DCAR_014256
